A KEGG organism pathway
Organism: Vagococcus xieshaowenii (Prokaryotes > Bacteria > Bacilli > Vagococcus)
The steps and any description are KEGG's general ones. This genome's genes are matched to them by orthology.
Only part of this genome's gene assignments is listed here.

[Reaction sequence 1 (genes listed for only part of it)]
1. Acetyl-CoA <=> Acetoacetyl-CoA. 2 Acetyl-CoA <=> CoA + Acetoacetyl-CoA (R00238, EC 2.3.1.9). Catalysed by acetyl-CoA C-acetyltransferase: E4Z98_01800, E4Z98_05705.
2. Acetoacetyl-CoA + Acetyl-CoA => (S)-3-Hydroxy-3-methylglutaryl-CoA. Reaction R01978.
3. (S)-3-Hydroxy-3-methylglutaryl-CoA => (R)-Mevalonate. Reaction R02082.
4. (R)-Mevalonate => (R)-5-Phosphomevalonate. ATP + (R)-Mevalonate <=> ADP + (R)-5-Phosphomevalonate (R02245, EC 2.7.1.36). Catalysed by mevalonate kinase: mvk (E4Z98_04785).
5. (R)-5-Phosphomevalonate => (R)-5-Diphosphomevalonate. ATP + (R)-5-Phosphomevalonate <=> ADP + (R)-5-Diphosphomevalonate (R03245, EC 2.7.4.2). Catalysed by phosphomevalonate kinase: E4Z98_04775.
6. (R)-5-Diphosphomevalonate => Isopentenyl diphosphate. ATP + (R)-5-Diphosphomevalonate <=> ADP + Orthophosphate + Isopentenyl diphosphate + CO2 (R01121, EC 4.1.1.33). Catalysed by diphosphomevalonate decarboxylase: mvaD (E4Z98_04780).
7. Isopentenyl diphosphate <=> Dimethylallyl diphosphate. Reaction R01123.

The pathway described above: Terpenoid backbone biosynthesis - Vagococcus xieshaowenii
KEGG pathway vac00900
Class: Metabolism > Metabolism of terpenoids and polyketides
